Organism: Sungouiella intermedia. Proteins placed by automatic annotation (unreviewed entries).

Sub-pathway: ergosterol from zymosterol
Step 1 of 5: sterol 24-C-methyltransferase (EC 2.1.1.41). Genes: SAMEA4029010_CIC11G00000000183 (A0A1L0D2Z2)
  zymosterol + S-adenosyl-L-methionine = fecosterol + S-adenosyl-L-homocysteine + H(+) [RHEA:21128]

Not placed at a step:
Other members. Genes: SAMEA4029010_CIC11G00000005376 (A0A1L0B8R7)

Pathway: ergosterol biosynthesis (steroid metabolism) in Sungouiella intermedia.
